EPHA8
Organism: Sus scrofa

Ligands in cell-cell communication lists:
1. EFNA1 (Ephrin-A1): listed by ConnectomeDB2025; inferred from the human pair; PMID 10515610, 22568954
2. EFNA2: listed by ConnectomeDB2025; inferred from the human pair; PMID 22568954
3. EFNA3: listed by ConnectomeDB2025; inferred from the human pair; PMID 22568954
4. EFNA4: listed by ConnectomeDB2025; inferred from the human pair; PMID 10515610, 22568954
5. EFNA5: listed by ConnectomeDB2025; inferred from the human pair; PMID 11416136, 22568954